A KEGG organism pathway
Organism: Pan paniscus (bonobo) (Eukaryotes > Animals > Mammals > Primates)
Projected from a reference pathway through KEGG orthologs, so not all of it need apply to this organism.

Interactions and regulation (reference wiring, genes placed by orthology)
NECTIN1 group (NECTIN1, NECTIN2, NECTIN3, NECTIN4) binds NECTIN1 group.
NECTIN1 group activates PARD3.
NECTIN1 group acts indirectly on SRC.
SRC activates FARP2 by phosphorylation.
SRC acts indirectly on RAC1 group (RAC1, RAC2, RAC3, 100989777 [RAC1]).
FARP2 activates CDC42/100993131 [CDC42].
CDC42/100993131 [CDC42] activates WASL, WAS and IQGAP1.
CDC42/100993131 [CDC42] acts indirectly on RAC1 group.
WASL activates ACTG1 group (ACTG1, ACTB, 100987964 [ACTB_G1], 100990579 [ACTB_G1]).
ACTG1 group binds ACTN1/ACTN4, VCL, TJP1 and CTNNA1/CTNNA3/CTNNA2.
ACTN1/ACTN4 binds LMO7 and SSX2IP.
LMO7 binds AFDN.
AFDN binds NECTIN1 group.
AFDN activates ACTG1 group.
SSX2IP binds AFDN.
CTNNA1/CTNNA3/CTNNA2 binds ACTN1/ACTN4, VCL and CTNNB1.
VCL binds SORBS1.
SORBS1 binds AFDN.
WAS activates ACTG1 group.
IQGAP1 activates ACTG1 group.
RAC1 group activates IQGAP1 and the complex of WASF2 group (WASF2, WASF1, WASF3, 100994236 [WASF2]) + BAIAP2.
The complex of WASF2 group + BAIAP2 activates ACTG1 group.
CTNND1 activates CDC42 group (RAC1, CDC42, RAC2, RAC3, 100989777 [RAC1], 100993131 [CDC42]).
CDC42 group inhibits IQGAP1.
ACP1 activates CTNNB1 by dephosphorylation.
PTPRM activates CTNNB1 and CTNND1 by dephosphorylation.
CDH1 binds CDH1 and CTNNB1.
CSNK2A2/CSNK2A1/CSNK2B activates CTNNB1 by phosphorylation.
RHOA activates ACTG1 group.
PTPRB activates CTNNB1 by dephosphorylation.
PTPRF activates CTNNB1 by dephosphorylation.
PTPN1 activates CTNNB1 by dephosphorylation.
PTPN6 activates CTNND1 by dephosphorylation.
PTPRJ activates CTNND1 by dephosphorylation.
CTNND1 inhibits RHOA.
TCF7 group (TCF7, TCF7L1, TCF7L2, LEF1) binds CTNNB1.
IGF1R inhibits CTNNB1 by phosphorylation.
CTNNB1 activates CTNNB1.
CDH1 dissociates from CDH1 and CTNNB1.
IQGAP1 inhibits CTNNB1.
SRC inhibits CTNNB1 by phosphorylation.
YES1 inhibits CTNND1 by phosphorylation.
YES1 activates FYN and FER by phosphorylation.
FER inhibits CTNNB1 and CTNND1 by phosphorylation.
FYN inhibits CTNNB1 and CTNND1 by phosphorylation.
CTNNA1/CTNNA3/CTNNA2 dissociates from CTNNB1 and ACTG1 group.
CTNNA1/CTNNA3/CTNNA2 binds TJP1 and AFDN.
ACTG1 group binds AFDN.
CDH5 binds CDH5.
CDH5 binds CTNNB1.
CTNNB1 binds CCM2.
CCM2 binds PDCD10 and SMURF2/SMURF1.
SMURF2/SMURF1 inhibits RHOA by ubiquitination.
RHOA activates ROCK1/ROCK2.
ROCK1/ROCK2 activates MYL2 group (MYL2, MYL5, MYL7, MYL9, MYL10, MYL12B, MYL11, 100972981 [MYL12], 100978696 [MYL12], 117980785 [MYL12]) by phosphorylation.
MET inhibits CTNND1 and CTNNB1 by phosphorylation.
EGFR/ERBB2 inhibits CTNND1 and CTNNB1 by phosphorylation.
EGFR/ERBB2 acts indirectly on MAPK3/MAPK1.
MAPK3/MAPK1 acts indirectly on SNAI2.
FGFR1 acts indirectly on SNAI1/103784161 [SNAI1].
TGFBR2/TGFBR1 acts indirectly on SNAI1/103784161 [SNAI1] and the complex of SMAD4 + SMAD3.
HEG1 binds KRIT1.
KRIT1 binds CCM2 and RAP1A/RAP1B.
RAP1A/RAP1B binds the complex of RASIP1 + RADIL.
ARHGAP29 binds RASIP1.
ARHGAP29 inhibits RHOA.
RASIP1 binds the complex of RASIP1 + RADIL.
MAP3K7 activates NLK/100980541 [NLK] by phosphorylation.

Genes
WASF1 (100967352): actin-binding protein WASF1 isoform X2 [K05753]
CSNK2B (100967425): casein kinase II subunit beta [K03115]
TCF7L1 (100968002): transcription factor 7-like 1 isoform X1 [K04490]
CSNK2A2 (100968167): casein kinase II subunit alpha' [K03097; EC 2.7.11.1]
ROCK2 (100969111): rho-associated protein kinase 2 [K17388; EC 2.7.11.39]
SORBS1 (100969228): sorbin and SH3 domain-containing protein 1 isoform X1 [K06086]
PDCD10 (100969750): programmed cell death protein 10 isoform X1 [K18269]
ACTG1 (100970542): actin, cytoplasmic 2 [K05692]
MYL10 (100971729): myosin regulatory light chain 10 isoform X3 [K12756]
CCM2 (100971928): cerebral cavernous malformations 2 protein isoform X1 [K26416]
FYN (100971932): tyrosine-protein kinase Fyn isoform X1 [K05703; EC 2.7.10.2]
100972981: myosin regulatory light chain 12B [K12757]
MYL2 (100973169): myosin regulatory light chain 2, ventricular/cardiac muscle isoform [K10351]
MAP3K7 (100974026): mitogen-activated protein kinase kinase kinase 7 isoform X1 [K04427; EC 2.7.11.25]
SSX2IP (100974243): afadin- and alpha-actinin-binding protein isoform X1 [K06085]
BAIAP2 (100974306): brain-specific angiogenesis inhibitor 1-associated protein 2 isoform X1 [K05627]
EGFR (100974885): epidermal growth factor receptor isoform X1 [K04361; EC 2.7.10.1]
FER (100975059): tyrosine-protein kinase Fer isoform X1 [K08889; EC 2.7.10.2]
PTPN1 (100975196): tyrosine-protein phosphatase non-receptor type 1 [K05696; EC 3.1.3.48]
RASIP1 (100975869): ras-interacting protein 1 isoform X1 [K26417]
RAC1 (100976112): ras-related C3 botulinum toxin substrate 1 isoform X2 [K04392]
ROCK1 (100976232): rho-associated protein kinase 1 isoform X1 [K04514; EC 2.7.11.39]
PTPRB (100976298): receptor-type tyrosine-protein phosphatase beta isoform X1 [K05694; EC 3.1.3.48]
WAS (100977168): actin nucleation-promoting factor WAS [K05747]
ERBB2 (100977227): receptor tyrosine-protein kinase erbB-2 isoform X1 [K05083; EC 2.7.10.1]
SMURF2 (100977875): E3 ubiquitin-protein ligase SMURF2 isoform X1 [K04678; EC 2.3.2.26]
MYL12B (100977910): myosin regulatory light chain 12B [K12757]
TCF7L2 (100978424): transcription factor 7-like 2 isoform X1 [K04491]
100978696: myosin regulatory light chain 12A isoform X2 [K12757]
SNAI1 (100978973): zinc finger protein SNAI1 [K05707]
ACTN1 (100979183): alpha-actinin-1 isoform X3 [K05699]
WASF2 (100979214): actin-binding protein WASF2 [K05748]
NLK (100979222): serine/threonine-protein kinase NLK isoform X1 [K04468; EC 2.7.11.24]
SNAI2 (100979404): zinc finger protein SNAI2 [K05706]
MYL11 (100979524): myosin regulatory light chain 11 [K12758]
MAPK3 (100979542): mitogen-activated protein kinase 3 isoform X1 [K04371; EC 2.7.11.24]
HEG1 (100980112): protein HEG homolog 1 isoform X1 [K24472]
100980541: serine\/threonine-protein kinase NLK-like [K04468; EC 2.7.11.24]
TCF7 (100980839): transcription factor 7 isoform X2 [K02620]
RAP1A (100980934): ras-related protein Rap-1A [K04353]
IGF1R (100981083): insulin-like growth factor 1 receptor isoform X1 [K05087; EC 2.7.10.1]
YES1 (100981295): tyrosine-protein kinase Yes isoform X2 [K05705; EC 2.7.10.2]
MYL7 (100981324): myosin regulatory light chain 2, atrial isoform [K12754]
LMO7 (100981806): LIM domain only protein 7 isoform X2 [K06084]
ACTN4 (100981951): alpha-actinin-4 isoform X5 [K05699]
CTNNB1 (100982035): catenin beta-1 isoform X1 [K02105]
RADIL (100982768): ras-associating and dilute domain-containing protein isoform X1 [K26418]
CSNK2A1 (100982778): casein kinase II subunit alpha [K03097; EC 2.7.11.1]
EP300 (100983185): histone acetyltransferase p300 isoform X2 [K04498; EC 2.3.1.48]
CTNNA1 (100983736): catenin alpha-1 isoform X1 [K05691]
WASF3 (100983777): actin-binding protein WASF3 isoform X1 [K06083]
MYL5 (100983944): myosin light chain 5 isoform X1 [K12753]
NECTIN4 (100983947): nectin-4 [K06593]
PTPRF (100983951): receptor-type tyrosine-protein phosphatase F isoform X1 [K05695; EC 3.1.3.48]
PTPRJ (100984423): receptor-type tyrosine-protein phosphatase eta isoform X2 [K05698; EC 3.1.3.48]
TGFBR1 (100984463): TGF-beta receptor type-1 isoform X1 [K04674; EC 2.7.11.30]
KRIT1 (100984849): krev interaction trapped protein 1 [K17705]
CREBBP (100984888): CREB-binding protein isoform X3 [K04498; EC 2.3.1.48]
NECTIN1 (100985009): nectin-1 isoform X1 [K06081]
IQGAP1 (100985354): ras GTPase-activating-like protein IQGAP1 isoform X1 [K16848]
VCL (100985400): vinculin isoform X1 [K05700]
TGFBR2 (100985497): TGF-beta receptor type-2 isoform X1 [K04388; EC 2.7.11.30]
CTNNA3 (100985984): catenin alpha-3 isoform X1 [K05691]
SRC (100986423): proto-oncogene tyrosine-protein kinase Src isoform X1 [K05704; EC 2.7.10.2]
TJP1 (100986510): tight junction protein ZO-1 isoform X1 [K05701]
ARHGAP29 (100986819): rho GTPase-activating protein 29 isoform X1 [K20644]
CTNND1 (100986831): catenin delta-1 isoform X3 [K05690]
100987964: LOW QUALITY PROTEIN: actin-like [K05692]
FGFR1 (100988115): fibroblast growth factor receptor 1 isoform X8 [K04362; EC 2.7.10.1]
CTNNA2 (100988691): catenin alpha-2 isoform X2 [K05691]
RAC3 (100988790): ras-related C3 botulinum toxin substrate 3 isoform X1 [K07861]
WASL (100988895): actin nucleation-promoting factor WASL [K23612]
CDH1 (100989112): cadherin-1 [K05689]
CDH5 (100989286): cadherin-5 [K06533]
100989777: ras-related C3 botulinum toxin substrate 1 [K04392]
CDC42 (100990246): cell division control protein 42 homolog isoform X3 [K04393]
PTPN6 (100990286): tyrosine-protein phosphatase non-receptor type 6 isoform X2 [K05697; EC 3.1.3.48]
100990579: actin, cytoplasmic 1 [K05692]
PARD3 (100990710): partitioning defective 3 homolog isoform X1 [K04237]
SMAD4 (100991127): mothers against decapentaplegic homolog 4 isoform X1 [K04501]
MET (100991777): hepatocyte growth factor receptor isoform X1 [K05099; EC 2.7.10.1]
PTPRM (100991843): receptor-type tyrosine-protein phosphatase mu isoform X19 [K05693; EC 3.1.3.48]
INSR (100991905): insulin receptor isoform X1 [K04527; EC 2.7.10.1]
100993131: cell division control protein 42 homolog [K04393]
SMAD3 (100993322): mothers against decapentaplegic homolog 3 isoform X1 [K23605]
ACP1 (100993518): low molecular weight phosphotyrosine protein phosphatase isoform X2 [K14394; EC 3.1.3.2, 3.1.3.48]
RAC2 (100993959): ras-related C3 botulinum toxin substrate 2 [K07860]
FARP2 (100994120): FERM, ARHGEF and pleckstrin domain-containing protein 2 isoform X1 [K06082]
100994236: wiskott-Aldrich syndrome protein family member 2-like [K05748]
AFDN (100994843): afadin isoform X1 [K05702]
NECTIN3 (100995006): nectin-3 isoform X2 [K06592]
SMURF1 (100995165): E3 ubiquitin-protein ligase SMURF1 isoform X1 [K04678; EC 2.3.2.26]
NECTIN2 (100995294): nectin-2 isoform X1 [K06531]
MAPK1 (100995567): mitogen-activated protein kinase 1 [K04371; EC 2.7.11.24]
RAP1B (100995578): ras-related protein Rap-1b isoform X1 [K07836]
RHOA (100995642): transforming protein RhoA isoform X1 [K04513]
MYL9 (100995742): myosin regulatory light polypeptide 9 [K12755]
LEF1 (100995847): lymphoid enhancer-binding factor 1 isoform X2 [K04492]
103784161: zinc finger protein SNAI1-like [K05707]
117980785: myosin regulatory light chain 12B-like [K12757]
ACTB (129398212): actin, cytoplasmic 1 [K05692]

The pathway described above: Adherens junction - Pan paniscus (bonobo)
KEGG pathway pps04520
Class: Cellular Processes > Cellular community - eukaryotes

Cell-cell adherens junctions (AJs), the most common type of intercellular adhesions, are important for maintaining tissue architecture and cell polarity and can limit cell movement and proliferation. At AJs, E-cadherin serves as an essential cell adhesion molecules (CAMs). The cytoplasmic tail binds beta-catenin, which in turn binds alpha-catenin. Alpha-catenin is associated with F-actin bundles directly and indirectly. The integrity of the cadherin-catenin complex is negatively regulated by phosphorylation of beta-catenin by receptor tyrosine kinases (RTKs) and cytoplasmic tyrosine kinases (Fer, Fyn, Yes, and Src), which leads to dissociation of the cadherin-catenin complex. Integrity of this complex is positively regulated by beta -catenin phosphorylation by casein kinase II, and dephosphorylation by protein tyrosine phosphatases. Changes in the phosphorylation state of beta-catenin affect cell-cell adhesion, cell migration and the level of signaling beta-catenin. Wnt signaling acts as a positive regulator of beta-catenin by inhibiting beta-catenin degradation, which stabilizes beta-catenin, and causes its accumulation. Cadherin may acts as a negative regulator of signaling beta-catenin as it binds beta-catenin at the cell surface and thereby sequesters it from the nucleus. Nectins also function as CAMs at AJs, but are more highly concentrated at AJs than E-cadherin. Nectins transduce signals through Cdc42 and Rac, which reorganize the actin cytoskeleton, regulate the formation of AJs, and strengthen cell-cell adhesion.

Related pathways
MAPK signaling pathway; Cytokine-cytokine receptor interaction; Wnt signaling pathway; TGF-beta signaling pathway; Tight junction; Regulation of actin cytoskeleton
